Lipoic acid metabolism - Mycoplasmopsis canis PG 14
KEGG pathway mck00785
Organism: Mycoplasmopsis canis PG 14 (Prokaryotes > Bacteria > Mycoplasmatota > Mycoplasmopsis)
The steps and any description are KEGG's general ones. This genome's genes are matched to them by orthology.
Class: Metabolism > Metabolism of cofactors and vitamins

Reactions:
- Enzyme N6-(dihydrolipoyl)lysine <=> Enzyme N6-(lipoyl)lysine. Enzyme N6-(dihydrolipoyl)lysine + NAD+ <=> Enzyme N6-(lipoyl)lysine + NADH + H+ (R07618, EC 1.8.1.4). Catalysed by dihydrolipoyl dehydrogenase: AXW82_01810.
- Dihydrolipoylprotein <=> Lipoylprotein. Dihydrolipoylprotein + NAD+ <=> Lipoylprotein + NADH + H+ (R03815, EC 1.8.1.4). Catalysed by dihydrolipoyl dehydrogenase: AXW82_01810.
